Organism: Chenopodium quinoa
Source: MapMan bin assignment (MapMan store resource 546)

Genes assigned to this bin (3):
- aur62010445-ra
- aur62022736-ra
- aur62030470-ra

MapMan bin: DNA damage response > nucleotide excision repair (NER) > multi-functional TFIIh complex > core module > subunit SSL2/XPB
Identifier: 14.6.3.2.3
Parent bin: DNA damage response > nucleotide excision repair (NER) > multi-functional TFIIh complex > core module
